Glycerophospholipid metabolism in Gopherus evgoodei

Class: Membrane lipid metabolism. Proteins placed by automatic annotation (unreviewed entries).

Member: glycerone-phosphate O-acyltransferase (EC 2.3.1.42). Genes: GNPAT (A0A8C5EW63)
  dihydroxyacetone phosphate + an acyl-CoA = a 1-acylglycerone 3-phosphate + CoA [RHEA:17657]
  dihydroxyacetone phosphate + hexadecanoyl-CoA = 1-hexadecanoylglycerone 3-phosphate + CoA [RHEA:40715]
Member: glycerone-phosphate O-acyltransferase (EC 2.3.1.42). Genes: GNPAT (A0A8C4Y5P9)
  dihydroxyacetone phosphate + hexadecanoyl-CoA = 1-hexadecanoylglycerone 3-phosphate + CoA [RHEA:40715]
  dihydroxyacetone phosphate + an acyl-CoA = a 1-acylglycerone 3-phosphate + CoA [RHEA:17657]
